Organism: Xenorhabdus stockiae. Proteins placed by automatic annotation (unreviewed entries).

Sub-pathway: menaquinol from 1,4-dihydroxy-2-naphthoate
Step 1 of 2: 1,4-dihydroxy-2-naphthoate polyprenyltransferase (EC 2.5.1.74). Genes: menA (Xsto_03134, A0A2D0KLH6)
  an all-trans-polyprenyl diphosphate + 1,4-dihydroxy-2-naphthoate + H(+) = a 2-demethylmenaquinol + CO2 + diphosphate [RHEA:26478]
Step 2 of 2: demethylmenaquinone methyltransferase (EC 2.1.1.163); 2-methoxy-6-polyprenyl-1,4-benzoquinol methylase (EC 2.1.1.201). Genes: ubiE (Xsto_00315, A0A2D0KVF9)
  a 2-demethylmenaquinol + S-adenosyl-L-methionine = a menaquinol + S-adenosyl-L-homocysteine + H(+) [RHEA:42640]
  a 2-methoxy-6-(all-trans-polyprenyl)benzene-1,4-diol + S-adenosyl-L-methionine = a 5-methoxy-2-methyl-3-(all-trans-polyprenyl)benzene-1,4-diol + S-adenosyl-L-homocysteine + H(+) [RHEA:28286]

Not placed at a step:
Member: o-succinylbenzoate synthase (EC 4.2.1.113). Genes: menC (Xsto_00031, A0A2D0KWF5)
  (1R,6R)-6-hydroxy-2-succinyl-cyclohexa-2,4-diene-1-carboxylate = 2-succinylbenzoate + H2O [RHEA:10196]
Member: isochorismate synthase (EC 5.4.4.2). Genes: menF (Xsto_00035, A0A2D0KWD3)
  chorismate = isochorismate [RHEA:18985]
Member: 2-succinyl-5-enolpyruvyl-6-hydroxy-3-cyclohexene-1-carboxylic-acid synthase (EC 2.2.1.9). Genes: menD (Xsto_00034, A0A2D0KWQ7)
  isochorismate + 2-oxoglutarate + H(+) = 5-enolpyruvoyl-6-hydroxy-2-succinyl-cyclohex-3-ene-1-carboxylate + CO2 [RHEA:25593]
Member: 2-succinyl-6-hydroxy-2,4-cyclohexadiene-1-carboxylate synthase (EC 4.2.99.20). Genes: menH (Xsto_00033, A0A2D0KWC8)
  5-enolpyruvoyl-6-hydroxy-2-succinyl-cyclohex-3-ene-1-carboxylate = (1R,6R)-6-hydroxy-2-succinyl-cyclohexa-2,4-diene-1-carboxylate + pyruvate [RHEA:25597]
Member: 1,4-dihydroxy-2-naphthoyl-CoA synthase (EC 4.1.3.36). Genes: menB (Xsto_00032, A0A2D0KWF1)
  2-succinylbenzoyl-CoA + H(+) = 1,4-dihydroxy-2-naphthoyl-CoA + H2O [RHEA:26562]

Pathway: menaquinone biosynthesis (quinol/quinone metabolism) in Xenorhabdus stockiae.
